# Coenzyme metabolism > prenylquinone biosynthesis > accessory protein activities > accessory protein (COQ4)

Organism: Erigeron canadensis
Source: MapMan bin assignment (PLAZA 5.0)

Genes assigned to this bin (1):
- ECA233G2368

Identifier: 7.8.5.1
Parent bin: Coenzyme metabolism > prenylquinone biosynthesis > accessory protein activities
